# Fatty acid biosynthesis - Aciduliprofundum sp. MAR08-339
KEGG pathway acf00061
Organism: Aciduliprofundum sp. MAR08-339 (Prokaryotes > Archaea > Thermoplasmatota > Aciduliprofundum)
Projected from a reference pathway through KEGG orthologs, so not all of it need apply to this organism.
Class: Metabolism > Lipid metabolism

Reactions
Acetoacetyl-[acp] <=> (3R)-3-Hydroxybutanoyl-[acyl-carrier protein]. (3R)-3-Hydroxybutanoyl-[acyl-carrier protein] + NADP+ <=> Acetoacetyl-[acp] + NADPH + H+ (R04533, EC 1.1.1.100). Catalysed by 3-oxoacyl-[acyl-carrier protein] reductase: AciM339_0103, AciM339_0587, AciM339_0831, AciM339_1231.
3-Oxohexanoyl-[acp] <=> (3R)-3-Hydroxyhexanoyl-[acyl-carrier protein]. (3R)-3-Hydroxyhexanoyl-[acyl-carrier protein] + NADP+ <=> 3-Oxohexanoyl-[acp] + NADPH + H+ (R04953, EC 1.1.1.100). Catalysed by 3-oxoacyl-[acyl-carrier protein] reductase: AciM339_0103, AciM339_0587, AciM339_0831, AciM339_1231.
3-Oxooctanoyl-[acp] <=> (3R)-3-Hydroxyoctanoyl-[acyl-carrier protein]. (3R)-3-Hydroxyoctanoyl-[acyl-carrier protein] + NADP+ <=> 3-Oxooctanoyl-[acp] + NADPH + H+ (R04536, EC 1.1.1.100). Catalysed by 3-oxoacyl-[acyl-carrier protein] reductase: AciM339_0103, AciM339_0587, AciM339_0831, AciM339_1231.
3-Oxodecanoyl-[acp] <=> (3R)-3-Hydroxydecanoyl-[acyl-carrier protein]. (3R)-3-Hydroxydecanoyl-[acyl-carrier protein] + NADP+ <=> 3-Oxodecanoyl-[acp] + NADPH (R04534, EC 1.1.1.100). Catalysed by 3-oxoacyl-[acyl-carrier protein] reductase: AciM339_0103, AciM339_0587, AciM339_0831, AciM339_1231.
3-Oxododecanoyl-[acp] <=> (3R)-3-Hydroxydodecanoyl-[acyl-carrier protein]. (3R)-3-Hydroxydodecanoyl-[acyl-carrier protein] + NADP+ <=> 3-Oxododecanoyl-[acp] + NADPH + H+ (R04964, EC 1.1.1.100). Catalysed by 3-oxoacyl-[acyl-carrier protein] reductase: AciM339_0103, AciM339_0587, AciM339_0831, AciM339_1231.
3-Oxotetradecanoyl-[acp] <=> (3R)-3-Hydroxytetradecanoyl-[acyl-carrier protein]. (3R)-3-Hydroxytetradecanoyl-[acyl-carrier protein] + NADP+ <=> 3-Oxotetradecanoyl-[acp] + NADPH + H+ (R04566, EC 1.1.1.100). Catalysed by 3-oxoacyl-[acyl-carrier protein] reductase: AciM339_0103, AciM339_0587, AciM339_0831, AciM339_1231.
3-Oxohexadecanoyl-[acp] <=> (3R)-3-Hydroxypalmitoyl-[acyl-carrier protein]. (3R)-3-Hydroxypalmitoyl-[acyl-carrier protein] + NADP+ <=> 3-Oxohexadecanoyl-[acp] + NADPH + H+ (R04543, EC 1.1.1.100). Catalysed by 3-oxoacyl-[acyl-carrier protein] reductase: AciM339_0103, AciM339_0587, AciM339_0831, AciM339_1231.
3-Oxoacyl-[acyl-carrier protein] <=> (3R)-3-Hydroxyacyl-[acyl-carrier protein]. (3R)-3-Hydroxyacyl-[acyl-carrier protein] + NADP+ <=> 3-Oxoacyl-[acyl-carrier protein] + NADPH + H+ (R02767, EC 1.1.1.100). Catalysed by 3-oxoacyl-[acyl-carrier protein] reductase: AciM339_0103, AciM339_0587, AciM339_0831, AciM339_1231.
3-Oxostearoyl-[acp] <=> (3R)-3-Hydroxyoctadecanoyl-[acyl-carrier protein]. 3-Oxostearoyl-[acp] + NADPH + H+ <=> (3R)-3-Hydroxyoctadecanoyl-[acyl-carrier protein] + NADP+ (R07763, EC 1.1.1.100). Catalysed by 3-oxoacyl-[acyl-carrier protein] reductase: AciM339_0103, AciM339_0587, AciM339_0831, AciM339_1231.
